Glutathione biosynthesis in Marinobacter antarcticus

Class: Sulfur metabolism. Proteins placed by automatic annotation (unreviewed entries).

Sub-pathway: glutathione from L-cysteine and L-glutamate
Step 1 of 2: glutamate--cysteine ligase (EC 6.3.2.2). Genes: gshA (SAMN05216369_0162, A0A1M6P9P8)
  L-cysteine + L-glutamate + ATP = gamma-L-glutamyl-L-cysteine + ADP + phosphate + H(+) [RHEA:13285]
Step 2 of 2: glutathione synthase (EC 6.3.2.3). Genes: gshB (SAMN05216369_0771, A0A1M6Q9A0)
  gamma-L-glutamyl-L-cysteine + glycine + ATP = glutathione + ADP + phosphate + H(+) [RHEA:13557]
